A KEGG organism pathway
Organism: Chionomys nivalis (European snow vole) (Eukaryotes > Animals > Mammals > Rodents)
Genes are placed on KEGG's reference pathway by orthology. The organism may not use every step.
Only part of this genome's gene assignments is listed here.

## Genes
  Cdc34 (130876617): ubiquitin-conjugating enzyme E2 R [K02207; EC 2.3.2.23]
  Ube2r2 (130888131): ubiquitin-conjugating enzyme E2 R [K02207; EC 2.3.2.23]
  Rps27a (130875698): ubiquitin-small subunit ribosomal protein S27Ae [K02977]
  130885988: ubiquitin-small subunit ribosomal protein S27Ae [K02977]
  130871759: S-phase kinase-associated protein 1 [K03094]
  Skp1 (130878628): S-phase kinase-associated protein 1 [K03094]
  Traf6 (130881493): TNF receptor-associated factor 6 [K03175; EC 2.3.2.27]
  Uba1 (130867474): ubiquitin-activating enzyme E1 [K03178; EC 6.2.1.45]
  Cul1 (130871768): cullin 1 [K03347]
  Anapc1 (130881119): anaphase-promoting complex subunit 1 [K03348]
  Anapc2 (130864424): anaphase-promoting complex subunit 2 [K03349]
  Cdc27 (130877557): anaphase-promoting complex subunit 3 [K03350]
  Anapc5 (130870865): anaphase-promoting complex subunit 5 [K03352]
  Cdc16 (130862800): anaphase-promoting complex subunit 6 [K03353]
  130865251: anaphase-promoting complex subunit 6 [K03353]
  Anapc7 (130871234): anaphase-promoting complex subunit 7 [K03354]
  Cdc23 (130886786): anaphase-promoting complex subunit 8 [K03355]
  Anapc10 (130863441): anaphase-promoting complex subunit 10 [K03357]
  Anapc11 (130878081): anaphase-promoting complex subunit 11 [K03358]
  Cdc26 (130884423): anaphase-promoting complex subunit 12 [K03359]
  130870293: F-box and WD-40 domain protein 1/11 [K03362]
  Fbxw11 (130877277): F-box and WD-40 domain protein 1/11 [K03362]
  Btrc (130879183): F-box and WD-40 domain protein 1/11 [K03362]
  Cdc20 (130883824): cell division cycle 20, cofactor of APC complex [K03363]
  Cul3 (130866320): cullin 3 [K03869]
  Cul2 (130885957): cullin 2 [K03870]
  Vhl (130874093): von Hippel-Lindau disease tumor supressor [K03871]
  130871509: elongin-B-like [K03873]
  Elob (130877658): elongin-B [K03873]
  Skp2 (130887578): F-box and leucine-rich repeat protein 1 (S-phase kinase-associated protein 2) [K03875]
  Siah1 (130863309): E3 ubiquitin-protein ligase SIAH1 [K04506; EC 2.3.2.27]
  Ube2l3 (130871809): ubiquitin-conjugating enzyme E2 L3 [K04552; EC 2.3.2.23]
  Ube2j2 (130883647): ubiquitin-conjugating enzyme E2 J2 [K04554; EC 2.3.2.23]
  Prkn (130870371): parkin [K04556; EC 2.3.2.31]
  Ube2k (130876110): ubiquitin-conjugating enzyme (huntingtin interacting protein 2) [K04649; EC 2.3.2.23]
  Socs1 (130878127): suppressor of cytokine signaling 1 [K04694]
  Socs3 (130877775): suppressor of cytokine signaling 3 [K04696]
  Pias1 (130872690): E3 SUMO-protein ligase PIAS1 [K04706; EC 2.3.2.-]
  Cbl (130873663): E3 ubiquitin-protein ligase CBL [K04707; EC 2.3.2.27]
  Xiap (130867731): E3 ubiquitin-protein ligase XIAP [K04725; EC 2.3.2.27]
  Wwp2 (130863617): NEDD4-like E3 ubiquitin-protein ligase WWP2 [K05630; EC 2.3.2.26]
  Itch (130881151): E3 ubiquitin-protein ligase Itchy [K05632; EC 2.3.2.26]
  Mdm2 (130866579): E3 ubiquitin-protein ligase Mdm2 [K06643; EC 2.3.2.27]
  130873719: ubiquitin-conjugating enzyme E2 C [K06688; EC 2.3.2.23]
  Ube2c (130881784): ubiquitin-conjugating enzyme E2 C [K06688; EC 2.3.2.23]
  Ube2d1 (130861990): ubiquitin-conjugating enzyme E2 D [K06689; EC 2.3.2.23]
  130867350: ubiquitin-conjugating enzyme E2 D [K06689; EC 2.3.2.23]
  130875391: ubiquitin-conjugating enzyme E2 D [K06689; EC 2.3.2.23]
  Ube2d4 (130875509): ubiquitin-conjugating enzyme E2 D [K06689; EC 2.3.2.23]
  Ube2d2 (130886840): ubiquitin-conjugating enzyme E2 D [K06689; EC 2.3.2.23]
  130888494: ubiquitin-conjugating enzyme E2 D [K06689; EC 2.3.2.23]
  Ube2d3 (130889309): ubiquitin-conjugating enzyme E2 D [K06689; EC 2.3.2.23]
  Mid1 (130867961): midline 1 [K08285; EC 2.3.2.27]
  Ubc (130871616): ubiquitin B/C [K08770]
  130872891: ubiquitin B/C [K08770]
  Ubb (130877763): ubiquitin B/C [K08770]
  Stub1 (130876979): STIP1 homology and U-box containing protein 1 [K09561; EC 2.3.2.27]
  Pml (130873150): E3 SUMO-protein ligase PML [K10054; EC 2.3.2.-]
  Ddb2 (130881215): DNA damage-binding protein 2 [K10140]
  Cop1 (130874786): E3 ubiquitin-protein ligase RFWD2 [K10143; EC 2.3.2.27]
  Rchy1 (130876558): RING finger and CHY zinc finger domain-containing protein 1 [K10144; EC 2.3.2.27]
  Fbxw7 (130865828): F-box and WD-40 domain protein 7 [K10260]
  Fbxw8 (130871929): F-box and WD-40 domain protein 8 [K10264]
  Klhl13 (130868047): kelch-like protein 9/13 [K10447]
  Klhl9 (130883631): kelch-like protein 9/13 [K10447]
  Keap1 (130873422): kelch-like protein 19 [K10456]
  Det1 (130865317): de-etiolated-1 [K10571]
  Ube2g1 (130877868): ubiquitin-conjugating enzyme E2 G1 [K10575; EC 2.3.2.23]
  Ube2h (130881125): ubiquitin-conjugating enzyme E2 H [K10576; EC 2.3.2.23]
  Ube2j1 (130887884): ubiquitin-conjugating enzyme E2 J1 [K10578; EC 2.3.2.23]
  Ube2m (130869590): ubiquitin-conjugating enzyme E2 M [K10579; EC 2.3.2.34]
  130867817: ubiquitin-conjugating enzyme E2 Q [K10582; EC 2.3.2.23]
  Ube2q2 (130873374): ubiquitin-conjugating enzyme E2 Q [K10582; EC 2.3.2.23]
  Ube2ql1 (130887681): ubiquitin-conjugating enzyme E2 Q [K10582; EC 2.3.2.23]
  Ube2q1 (130890239): ubiquitin-conjugating enzyme E2 Q [K10582; EC 2.3.2.23]
  Ube2s (130869708): ubiquitin-conjugating enzyme E2 S [K10583; EC 2.3.2.23]
  Ube2z (130877155): ubiquitin-conjugating enzyme E2 Z [K10585; EC 2.3.2.23]
  Birc6 (130883004): baculoviral IAP repeat-containing protein 6 (apollon) [K10586; EC 2.3.2.23]
  Ube3a (130865401): ubiquitin-protein ligase E3 A [K10587; EC 2.3.2.26]
  Ube3b (130871072): ubiquitin-protein ligase E3 B [K10588; EC 2.3.2.26]
  Ube3c (130882739): ubiquitin-protein ligase E3 C [K10589; EC 2.3.2.26]
  Trip12 (130869685): E3 ubiquitin-protein ligase TRIP12 [K10590; EC 2.3.2.26]
  Huwe1 (130867720): E3 ubiquitin-protein ligase HUWE1 [K10592; EC 2.3.2.26]
  Ubr5 (130888823): E3 ubiquitin-protein ligase EDD1 [K10593; EC 2.3.2.26]
  Herc2 (130865179): E3 ubiquitin-protein ligase HERC2 [K10595; EC 2.3.2.26]
  Ube4b (130883538): ubiquitin conjugation factor E4 B [K10597; EC 2.3.2.27]
  Prpf19 (130880678): pre-mRNA-processing factor 19 [K10599; EC 2.3.2.27]
  Syvn1 (130879658): E3 ubiquitin-protein ligase synoviolin [K10601; EC 2.3.2.27]
  Nhlrc1 (130886170): E3 ubiquitin-protein ligase NHLRC1 [K10602; EC 2.3.2.27]
  Aire (130861893): autoimmune regulator [K10603]
  Mgrn1 (130876843): E3 ubiquitin-protein ligase MGRN1 [K10604; EC 2.3.2.27]
  Fancl (130875996): E3 ubiquitin-protein ligase FANCL [K10606; EC 2.3.2.27]
  Trim32 (130883641): tripartite motif-containing protein 32 [K10607; EC 2.3.2.27]
  Trim37 (130878103): tripartite motif-containing protein 37 [K10608; EC 2.3.2.27]
  Cul4a (130862931): cullin 4 [K10609]
  Cul4b (130868272): cullin 4 [K10609]
  130881112: cullin 4 [K10609]
  Ddb1 (130880767): DNA damage-binding protein 1 [K10610]
  Cul5 (130872789): cullin 5 [K10612]
  Cul7 (130861882): cullin 7 [K10613]
  Sae1 (130870465): ubiquitin-like 1-activating enzyme E1 A [K10684; EC 6.2.1.45]
  Uba3 (130875475): NEDD8-activating enzyme E1 [K10686; EC 6.2.1.64]
  Ube2w (130887891): ubiquitin-conjugating enzyme E2 W [K10688; EC 2.3.2.23, 2.3.2.25]
  Uba6 (130875529): ubiquitin-activating enzyme E1-like protein 2 [K10699; EC 6.2.1.45]
  Anapc13 (130872431): anaphase-promoting complex subunit 13 [K12456]
  Nedd4l (130886953): E3 ubiquitin-protein ligase NEDD4-like [K13305; EC 2.3.2.26]
  Birc2 (130872772): baculoviral IAP repeat-containing protein 2/3 [K16060]
  130873648: baculoviral IAP repeat-containing protein 2/3 [K16060]
  Pias2 (130886943): E3 SUMO-protein ligase PIAS2 [K16063; EC 2.3.2.-]
  Pias3 (130889807): E3 SUMO-protein ligase PIAS3 [K16064; EC 2.3.2.-]
  Ube2e3 (130864712): ubiquitin-conjugating enzyme E2 E [K20217; EC 2.3.2.23]
  Ube2e1 (130874326): ubiquitin-conjugating enzyme E2 E [K20217; EC 2.3.2.23]
  130875021: ubiquitin-conjugating enzyme E2 E [K20217; EC 2.3.2.23]
  Cblc (130870137): E3 ubiquitin-protein ligase CBL-C [K22518; EC 2.3.2.27]
  Anapc15 (130879203): anaphase-promoting complex subunit 15 [K25228]
  Anapc16 (130862270): anaphase-promoting complex subunit 16 [K25229]
  130884259: anaphase-promoting complex subunit 16 [K25229]

This pathway is Ubiquitin mediated proteolysis - Chionomys nivalis (European snow vole).
KEGG pathway cnl04120
Class: Genetic Information Processing > Folding, sorting and degradation

Protein ubiquitination plays an important role in eukaryotic cellular processes. It mainly functions as a signal for 26S proteasome dependent protein degradation. The addition of ubiquitin to proteins being degraded is performed by a reaction cascade consisting of three enzymes, named E1 (ubiquitin activating enzyme), E2 (ubiquitin conjugating enzyme), and E3 (ubiquitin ligase). Each E3 has specificity to its substrate, or proteins to be targeted by ubiquitination. Many E3s are discovered in eukaryotes and they are classified into four types: HECT type, U-box type, single RING-finger type, and multi-subunit RING-finger type. Multi-subunit RING-finger E3s are exemplified by cullin-Rbx E3s and APC/C. They consist of a RING-finger-containing subunit (RBX1 or RBX2) that functions to bind E2s, a scaffold-like cullin molecule, adaptor proteins, and a target recognizing subunit that binds substrates.
